Organism: Brevibacterium yomogidense. Proteins placed by automatic annotation (unreviewed entries).

Sub-pathway: L-leucine from 3-methyl-2-oxobutanoate
Step 1 of 4: 2-isopropylmalate synthase (EC 2.3.3.13). Genes: leuA (FM105_07425, A0A1X6XEE0)
  3-methyl-2-oxobutanoate + acetyl-CoA + H2O = (2S)-2-isopropylmalate + CoA + H(+) [RHEA:21524]
Step 2 of 4: 3-isopropylmalate dehydratase (EC 4.2.1.33). Genes: leuD (FM105_11165, A0A1X6XJL2), leuC (FM105_11160, A0A1X6XKH5)
  (2R,3S)-3-isopropylmalate = (2S)-2-isopropylmalate [RHEA:32287]
Step 4 of 4: branched-chain-amino-acid transaminase (EC 2.6.1.42). Genes: FM105_11055 (A0A1X6XJE6)
  L-isoleucine + 2-oxoglutarate = (S)-3-methyl-2-oxopentanoate + L-glutamate [RHEA:24801]
  L-valine + 2-oxoglutarate = 3-methyl-2-oxobutanoate + L-glutamate [RHEA:24813]
  L-leucine + 2-oxoglutarate = 4-methyl-2-oxopentanoate + L-glutamate [RHEA:18321]

Pathway: L-leucine biosynthesis (amino-acid biosynthesis) in Brevibacterium yomogidense.
